Phospholipid metabolism in Flavisolibacter ginsenosidimutans

Class: Lipid metabolism. Proteins placed by automatic annotation (unreviewed entries).

Member: acyl phosphate:glycerol-3-phosphate acyltransferase (EC 2.3.1.275). Genes: plsY (FSB75_03375, A0A5B8UEX4)
  an acyl phosphate + sn-glycerol 3-phosphate = a 1-acyl-sn-glycero-3-phosphate + phosphate [RHEA:34075]
Member: phosphate acyltransferase (EC 2.3.1.274). Genes: plsX (FSB75_10235, A0A5B8UII7)
  a fatty acyl-[ACP] + phosphate = an acyl phosphate + holo-[ACP] [RHEA:42292]
